Organism: Candidatus Brocadia sapporoensis. Proteins placed by automatic annotation (unreviewed entries).

Sub-pathway: L-tryptophan from chorismate
Step 1 of 5: anthranilate synthase (EC 4.1.3.27). Genes: trpE (BIY37_07535, A0A1V6LZU6)
  chorismate + L-glutamine = anthranilate + pyruvate + L-glutamate + H(+) [RHEA:21732]
Step 2 of 5: anthranilate phosphoribosyltransferase (EC 2.4.2.18). Genes: trpD (BIY37_00615, A0A1V6M3E8)
  N-(5-phospho-beta-D-ribosyl)anthranilate + diphosphate = 5-phospho-alpha-D-ribose 1-diphosphate + anthranilate [RHEA:11768]
Step 3 of 5: phosphoribosylanthranilate isomerase (EC 5.3.1.24). Genes: trpF (BIY37_09005, A0A1V6LYT6)
  N-(5-phospho-beta-D-ribosyl)anthranilate = 1-(2-carboxyphenylamino)-1-deoxy-D-ribulose 5-phosphate [RHEA:21540]
Step 4 of 5: indole-3-glycerol-phosphate synthase (EC 4.1.1.48). Genes: trpC (BIY37_09735, A0A1V6LYG9)
  1-(2-carboxyphenylamino)-1-deoxy-D-ribulose 5-phosphate + H(+) = (1S,2R)-1-C-(indol-3-yl)glycerol 3-phosphate + CO2 + H2O [RHEA:23476]
Step 5 of 5: tryptophan synthase (EC 4.2.1.20). Genes: trpA (BIY37_00145, A0A1V6M3L7), trpB (BIY37_00140, A0A1V6M3S3)
  (1S,2R)-1-C-(indol-3-yl)glycerol 3-phosphate + L-serine = D-glyceraldehyde 3-phosphate + L-tryptophan + H2O [RHEA:10532]

Pathway: L-tryptophan biosynthesis (amino-acid biosynthesis) in Candidatus Brocadia sapporoensis.
